MapMan bin: RNA biosynthesis > RNA polymerase II-dependent transcription > transcription initiation > TFIIf basal transcription factor heterodimer
Species: Sequoiadendron giganteum
Database: MapMan bin assignment (PLAZA 5.0)
Identifier: 15.3.3.4
Parent bin: RNA biosynthesis > RNA polymerase II-dependent transcription > transcription initiation
Child terms with annotated genes: RNA biosynthesis > RNA polymerase II-dependent transcription > transcription initiation > TFIIf basal transcription factor heterodimer > subunit alpha (2); RNA biosynthesis > RNA polymerase II-dependent transcription > transcription initiation > TFIIf basal transcription factor heterodimer > subunit beta (2)

RNA biosynthesis > RNA polymerase II-dependent transcription > transcription initiation > TFIIf basal transcription factor heterodimer > subunit alpha (2):
SEGI_18521, SEGI_38016

RNA biosynthesis > RNA polymerase II-dependent transcription > transcription initiation > TFIIf basal transcription factor heterodimer > subunit beta (2):
SEGI_26265, SEGI_02988
